Ribosome - Amycolatopsis rhizosphaerihabitans
KEGG pathway arhi03010
Organism: Amycolatopsis rhizosphaerihabitans (Prokaryotes > Bacteria > Actinomycetota > Amycolatopsis)
The steps and any description are KEGG's general ones. This genome's genes are matched to them by orthology.
Only part of this genome's gene assignments is listed here.
Class: Genetic Information Processing > Translation

## Genes
rplJ (AB5I40_23370): large subunit ribosomal protein L10 [K02864]
rplK (AB5I40_23390): large subunit ribosomal protein L11 [K02867]
rplN (AB5I40_23120): large subunit ribosomal protein L14 [K02874]
rplO (AB5I40_23075): large subunit ribosomal protein L15 [K02876]
rplP (AB5I40_23135): large subunit ribosomal protein L16 [K02878]
rplR (AB5I40_23090): large subunit ribosomal protein L18 [K02881]
rplT (AB5I40_45160): large subunit ribosomal protein L20 [K02887]
rplU (AB5I40_41210): large subunit ribosomal protein L21 [K02888]
rplW (AB5I40_23160): large subunit ribosomal protein L23 [K02892]
rplX (AB5I40_23115): large subunit ribosomal protein L24 [K02895]
rpmB (AB5I40_17675): large subunit ribosomal protein L28 [K02902]
rpmC (AB5I40_23130): large subunit ribosomal protein L29 [K02904]
rplC (AB5I40_23170): large subunit ribosomal protein L3 [K02906]
rpmD (AB5I40_23080): large subunit ribosomal protein L30 [K02907]
rpmG (AB5I40_02600): large subunit ribosomal protein L33 [K02913]
rpmG (AB5I40_23430): large subunit ribosomal protein L33 [K02913]
rpmJ (AB5I40_23050): large subunit ribosomal protein L36 [K02919]
rplE (AB5I40_23110): large subunit ribosomal protein L5 [K02931]
rplI (AB5I40_27040): large subunit ribosomal protein L9 [K02939]
rpsA (AB5I40_44805): small subunit ribosomal protein S1 [K02945]
rpsL (AB5I40_23195): small subunit ribosomal protein S12 [K02950]
rpsQ (AB5I40_23125): small subunit ribosomal protein S17 [K02961]
rpsR (AB5I40_27045): small subunit ribosomal protein S18 [K02963]
rpsS (AB5I40_23150): small subunit ribosomal protein S19 [K02965]
rpsB (AB5I40_16765): small subunit ribosomal protein S2 [K02967]
rpsC (AB5I40_23140): 30S ribosomal protein S3 [K02982]
rpsD (AB5I40_23030): small subunit ribosomal protein S4 [K02986]
rpsE (AB5I40_23085): small subunit ribosomal protein S5 [K02988]
rpsF (AB5I40_27055): small subunit ribosomal protein S6 [K02990]
rpsG (AB5I40_23190): small subunit ribosomal protein S7 [K02992]
rpsH (AB5I40_23100): small subunit ribosomal protein S8 [K02994]
rpsI (AB5I40_22925): small subunit ribosomal protein S9 [K02996]
